MapMan bin: Cell cycle organisation > cell cycle control > cyclin-dependent regulation
Species: Oropetium thomaeum
Database: MapMan bin assignment (PLAZA 5.0)
Identifier: 13.1.1
Parent bin: Cell cycle organisation > cell cycle control
Child terms with annotated genes: Cell cycle organisation > cell cycle control > cyclin-dependent regulation > cyclin activities (43); Cell cycle organisation > cell cycle control > cyclin-dependent regulation > cyclin-dependent protein kinase complex (13); Cell cycle organisation > cell cycle control > cyclin-dependent regulation > cyclin-dependent protein kinase inhibitor activities (15)

Cell cycle organisation > cell cycle control > cyclin-dependent regulation > cyclin activities (43):
Ot_Chr4_g19742, Ot_Chr10_g25544, Ot_Chr1_g11100, Ot_Chr5_g05156, Ot_Un55_gn41011, Ot_Chr6_g12310, Ot_Chr6_g01387, Ot_Chr4_g08483, Ot_Chr10_gn30243, Ot_Chr3_g18622, Ot_Chr7_g10542, Ot_Chr3_g17997, Ot_Chr4_g00560, Ot_Chr2_g05639, Ot_Chr7_g10138, Ot_Chr2_g06565, Ot_Chr2_g16354, Ot_Chr5_g03408, Ot_Chr10_g18126, Ot_Chr2_g05971, Ot_Chr4_g00431, Ot_Chr1_gn31394, Ot_Chr1_g14231, Ot_Chr4_g08463, Ot_Chr3_g22256,
Ot_Chr1_g20061, Ot_Chr3_g17775, Ot_Chr1_g02912, Ot_Chr1_g04281, Ot_Chr5_gn36386, Ot_Chr4_g00642, Ot_Chr6_g01772, Ot_Chr6_gn36962, Ot_Chr4_g00461, Ot_Chr4_g21323, Ot_Chr2_g06211, Ot_Chr9_g20379, Ot_Chr4_g07493, Ot_Chr7_gn38049, Ot_Chr6_g26308, Ot_Chr3_g23952, Ot_Chr10_gn30333, Ot_Chr2_g24260

Cell cycle organisation > cell cycle control > cyclin-dependent regulation > cyclin-dependent protein kinase complex (13):
Ot_Chr1_g02681, Ot_Chr1_g20189, Ot_Chr1_gn31407, Ot_Chr2_g06756, Ot_Chr2_g22114, Ot_Chr3_gn34275, Ot_Chr4_g00066, Ot_Chr4_g21382, Ot_Chr5_g05187, Ot_Chr5_g05204, Ot_Chr6_g11957, Ot_Chr9_g14807, Ot_Chr9_gn39356

Cell cycle organisation > cell cycle control > cyclin-dependent regulation > cyclin-dependent protein kinase inhibitor activities (15):
Ot_Chr1_g04302 Ot_Chr1_g11102 Ot_Chr1_g14276 Ot_Chr1_g18359 Ot_Chr1_g22032 Ot_Chr2_g05668 Ot_Chr2_g15695 Ot_Chr2_g17150 Ot_Chr3_gn34700 Ot_Chr3_gn34744 Ot_Chr4_g00006 Ot_Chr4_g23695 Ot_Chr4_gn35299 Ot_Chr5_g03273 Ot_Chr9_g14747
